Pathway: Peroxisome - Fructilactobacillus vespulae
KEGG pathway fvs04146
Organism: Fructilactobacillus vespulae (Prokaryotes > Bacteria > Bacilli > Fructilactobacillus)
Genes are placed on KEGG's reference pathway by orthology. The organism may not use every step.
Only part of this genome's gene assignments is listed here.
Class: Cellular Processes > Transport and catabolism

Genes:
- mvk (R4B61_05620): mevalonate kinase [K00869; EC 2.7.1.36]
